Organism: Pararcticibacter amylolyticus. Proteins placed by automatic annotation (unreviewed entries).

Sub-pathway: formate from pyruvate
Step 1 of 1: formate C-acetyltransferase (EC 2.3.1.54). Genes: pflB (DDR33_19210, A0A2U2PC87)
  formate + acetyl-CoA = pyruvate + CoA [RHEA:11844]

Pathway: pyruvate fermentation (fermentation) in Pararcticibacter amylolyticus.
